Organism: Oryza sativa Japonica Group
Source: PlantRegMap (part 1 of 2)

Genes with the motif in their promoter (1709):
ChrSy.fgenesh.gene.21, ChrSy.fgenesh.gene.22, ChrSy.fgenesh.gene.3, ChrSy.fgenesh.gene.88, ChrSy.fgenesh.gene.89, HIRL1, LOC_Os01g01180, LOC_Os01g01400, LOC_Os01g02230, LOC_Os01g03080, LOC_Os01g03410, LOC_Os01g03710, LOC_Os01g04380, LOC_Os01g04814, LOC_Os01g05140, LOC_Os01g05310, LOC_Os01g05460, LOC_Os01g05480, LOC_Os01g05570, LOC_Os01g05830, LOC_Os01g05960, LOC_Os01g06320, LOC_Os01g06660, LOC_Os01g07070, LOC_Os01g07120,
LOC_Os01g07320, LOC_Os01g07400, LOC_Os01g07500, LOC_Os01g07710, LOC_Os01g07740, LOC_Os01g08290, LOC_Os01g08510, LOC_Os01g09600, LOC_Os01g09960, LOC_Os01g10150, LOC_Os01g10930, LOC_Os01g10940, LOC_Os01g10960, LOC_Os01g10970, LOC_Os01g10980, LOC_Os01g11510, LOC_Os01g12870, LOC_Os01g12880, LOC_Os01g13650, LOC_Os01g15570, LOC_Os01g15890, LOC_Os01g16120, LOC_Os01g16350, LOC_Os01g16610, LOC_Os01g16900,
LOC_Os01g16980, LOC_Os01g17040, LOC_Os01g17330, LOC_Os01g18410, LOC_Os01g18660, LOC_Os01g19260, LOC_Os01g19500, LOC_Os01g19694, LOC_Os01g20810, LOC_Os01g20940, LOC_Os01g20970, LOC_Os01g21160, LOC_Os01g21610, LOC_Os01g21830, LOC_Os01g22080, LOC_Os01g22480, LOC_Os01g22710, LOC_Os01g23380, LOC_Os01g23390, LOC_Os01g23400, LOC_Os01g23430, LOC_Os01g23800, LOC_Os01g24490, LOC_Os01g24750, LOC_Os01g24830,
LOC_Os01g25240, LOC_Os01g26010, LOC_Os01g26410, LOC_Os01g28100, LOC_Os01g28120, LOC_Os01g29550, LOC_Os01g31780, LOC_Os01g31820, LOC_Os01g32430, LOC_Os01g32720, LOC_Os01g32870, LOC_Os01g33204, LOC_Os01g33440, LOC_Os01g33760, LOC_Os01g34660, LOC_Os01g34870, LOC_Os01g35390, LOC_Os01g36180, LOC_Os01g36640, LOC_Os01g36850, LOC_Os01g36900, LOC_Os01g37650, LOC_Os01g37740, LOC_Os01g37820, LOC_Os01g38180,
LOC_Os01g38244, LOC_Os01g38520, LOC_Os01g40250, LOC_Os01g40370, LOC_Os01g40910, LOC_Os01g41610, LOC_Os01g41820, LOC_Os01g41910, LOC_Os01g41990, LOC_Os01g42310, LOC_Os01g42330, LOC_Os01g42820, LOC_Os01g43690, LOC_Os01g44020, LOC_Os01g44130, LOC_Os01g46120, LOC_Os01g46130, LOC_Os01g46400, LOC_Os01g46490, LOC_Os01g46650, LOC_Os01g46740, LOC_Os01g47280, LOC_Os01g47340, LOC_Os01g47420, LOC_Os01g47460,
LOC_Os01g47740, LOC_Os01g47745, LOC_Os01g48020, LOC_Os01g48120, LOC_Os01g48250, LOC_Os01g48270, LOC_Os01g48910, LOC_Os01g49330, LOC_Os01g50090, LOC_Os01g50470, LOC_Os01g50970, LOC_Os01g51440, LOC_Os01g52440, LOC_Os01g53220, LOC_Os01g53660, LOC_Os01g54310, LOC_Os01g54520, LOC_Os01g54930, LOC_Os01g55030, LOC_Os01g56230, LOC_Os01g56520, LOC_Os01g56800, LOC_Os01g57210, LOC_Os01g57954, LOC_Os01g58049,
LOC_Os01g59140, LOC_Os01g59410, LOC_Os01g60110, LOC_Os01g61020, LOC_Os01g61210, LOC_Os01g61990, LOC_Os01g62550, LOC_Os01g63820, LOC_Os01g63900, LOC_Os01g63940, LOC_Os01g64020, LOC_Os01g64770, LOC_Os01g65200, LOC_Os01g65510, LOC_Os01g65580, LOC_Os01g65640, LOC_Os01g65902, LOC_Os01g66290, LOC_Os01g66680, LOC_Os01g66960, LOC_Os01g67040, LOC_Os01g67180, LOC_Os01g67280, LOC_Os01g67550, LOC_Os01g67960,
LOC_Os01g68130, LOC_Os01g69870, LOC_Os01g70130, LOC_Os01g70320, LOC_Os01g70620, LOC_Os01g71710, LOC_Os01g71960, LOC_Os01g72520, LOC_Os01g72730, LOC_Os01g72834, LOC_Os01g73140, LOC_Os01g73160, LOC_Os01g73280, LOC_Os01g73760, LOC_Os01g73820, LOC_Os01g74010, LOC_Os01g74030, LOC_Os01g74470, LOC_Os01g74590, LOC_Os02g01350, LOC_Os02g01355, LOC_Os02g01365, LOC_Os02g01440, LOC_Os02g01570, LOC_Os02g01610,
LOC_Os02g01830, LOC_Os02g01840, LOC_Os02g02050, LOC_Os02g02320, LOC_Os02g02450, LOC_Os02g02460, LOC_Os02g02530, LOC_Os02g02570, LOC_Os02g02920, LOC_Os02g03410, LOC_Os02g03750, LOC_Os02g03760, LOC_Os02g03920, LOC_Os02g04080, LOC_Os02g05090, LOC_Os02g05520, LOC_Os02g05830, LOC_Os02g06030, LOC_Os02g06400, LOC_Os02g06570, LOC_Os02g06820, LOC_Os02g06910, LOC_Os02g08050, LOC_Os02g09390, LOC_Os02g09460,
LOC_Os02g09960, LOC_Os02g09980, LOC_Os02g09990, LOC_Os02g10390, LOC_Os02g10580, LOC_Os02g10650, LOC_Os02g11000, LOC_Os02g11100, LOC_Os02g11840, LOC_Os02g12110, LOC_Os02g12400, LOC_Os02g12654, LOC_Os02g12780, LOC_Os02g12810, LOC_Os02g13150, LOC_Os02g13555, LOC_Os02g14300, LOC_Os02g14730, LOC_Os02g14880, LOC_Os02g15130, LOC_Os02g15430, LOC_Os02g16030, LOC_Os02g16320, LOC_Os02g16900, LOC_Os02g17190,
LOC_Os02g17304, LOC_Os02g17670, LOC_Os02g17940, LOC_Os02g18020, LOC_Os02g18480, LOC_Os02g18770, LOC_Os02g19700, LOC_Os02g19970, LOC_Os02g20030, LOC_Os02g20060, LOC_Os02g20130, LOC_Os02g20530, LOC_Os02g21650, LOC_Os02g21700, LOC_Os02g21810, LOC_Os02g22410, LOC_Os02g23840, LOC_Os02g23900, LOC_Os02g23910, LOC_Os02g24000, LOC_Os02g24170, LOC_Os02g24596, LOC_Os02g24710, LOC_Os02g25050, LOC_Os02g25290,
LOC_Os02g25860, LOC_Os02g25920, LOC_Os02g26970, LOC_Os02g27030, LOC_Os02g27592, LOC_Os02g27620, LOC_Os02g27890, LOC_Os02g28660, LOC_Os02g28830, LOC_Os02g29110, LOC_Os02g30080, LOC_Os02g30540, LOC_Os02g31845, LOC_Os02g32440, LOC_Os02g32490, LOC_Os02g33330, LOC_Os02g33430, LOC_Os02g33520, LOC_Os02g33650, LOC_Os02g33670, LOC_Os02g33944, LOC_Os02g34240, LOC_Os02g34300, LOC_Os02g34360, LOC_Os02g35080,
LOC_Os02g35500, LOC_Os02g35930, LOC_Os02g36150, LOC_Os02g36250, LOC_Os02g36924, LOC_Os02g37270, LOC_Os02g37550, LOC_Os02g38000, LOC_Os02g38130, LOC_Os02g38310, LOC_Os02g38340, LOC_Os02g39260, LOC_Os02g40650, LOC_Os02g40690, LOC_Os02g41730, LOC_Os02g42110, LOC_Os02g42170, LOC_Os02g42270, LOC_Os02g42300, LOC_Os02g42506, LOC_Os02g42780, LOC_Os02g43594, LOC_Os02g43760, LOC_Os02g43912, LOC_Os02g43980,
LOC_Os02g44300, LOC_Os02g44520, LOC_Os02g44570, LOC_Os02g45010, LOC_Os02g45460, LOC_Os02g45540, LOC_Os02g46380, LOC_Os02g46780, LOC_Os02g46970, LOC_Os02g47000, LOC_Os02g47010, LOC_Os02g48370, LOC_Os02g48490, LOC_Os02g49050, LOC_Os02g49310, LOC_Os02g49940, LOC_Os02g50380, LOC_Os02g50770, LOC_Os02g51160, LOC_Os02g51330, LOC_Os02g52130, LOC_Os02g53240, LOC_Os02g53680, LOC_Os02g53720, LOC_Os02g54090,
LOC_Os02g54200, LOC_Os02g54420, LOC_Os02g54580, LOC_Os02g55240, LOC_Os02g57370, LOC_Os02g57740, LOC_Os02g58280, LOC_Os03g01570, LOC_Os03g01590, LOC_Os03g02330, LOC_Os03g04830, LOC_Os03g05180, LOC_Os03g05260, LOC_Os03g05510, LOC_Os03g05530, LOC_Os03g06830, LOC_Os03g06835, LOC_Os03g06890, LOC_Os03g07060, LOC_Os03g07880, LOC_Os03g08010, LOC_Os03g08280, LOC_Os03g08300, LOC_Os03g08370, LOC_Os03g08420,
LOC_Os03g08440, LOC_Os03g08480, LOC_Os03g08820, LOC_Os03g09080, LOC_Os03g09960, LOC_Os03g10200, LOC_Os03g10390, LOC_Os03g10700, LOC_Os03g10780, LOC_Os03g10910, LOC_Os03g11030, LOC_Os03g11040, LOC_Os03g11310, LOC_Os03g11360, LOC_Os03g11540, LOC_Os03g11800, LOC_Os03g12238, LOC_Os03g12550, LOC_Os03g14040, LOC_Os03g14250, LOC_Os03g14370, LOC_Os03g14470, LOC_Os03g14510, LOC_Os03g14850, LOC_Os03g14860,
LOC_Os03g15430, LOC_Os03g16220, LOC_Os03g16230, LOC_Os03g16760, LOC_Os03g16980, LOC_Os03g17120, LOC_Os03g19190, LOC_Os03g19230, LOC_Os03g19500, LOC_Os03g19680, LOC_Os03g19970, LOC_Os03g20860, LOC_Os03g21790, LOC_Os03g21830, LOC_Os03g21840, LOC_Os03g21914, LOC_Os03g23110, LOC_Os03g24070, LOC_Os03g24339, LOC_Os03g24520, LOC_Os03g24600, LOC_Os03g24970, LOC_Os03g24980, LOC_Os03g25310, LOC_Os03g25980,
LOC_Os03g26044, LOC_Os03g26390, LOC_Os03g26530, LOC_Os03g26630, LOC_Os03g26840, LOC_Os03g26990, LOC_Os03g27780, LOC_Os03g27850, LOC_Os03g28030, LOC_Os03g28330, LOC_Os03g29490, LOC_Os03g29680, LOC_Os03g30010, LOC_Os03g30650, LOC_Os03g30800, LOC_Os03g31390, LOC_Os03g32170, LOC_Os03g32550, LOC_Os03g32630, LOC_Os03g33390, LOC_Os03g33570, LOC_Os03g33990, LOC_Os03g36370, LOC_Os03g36380, LOC_Os03g36390,
LOC_Os03g36540, LOC_Os03g37080, LOC_Os03g37580, LOC_Os03g37700, LOC_Os03g38450, LOC_Os03g38580, LOC_Os03g39390, LOC_Os03g39650, LOC_Os03g39850, LOC_Os03g40270, LOC_Os03g40725, LOC_Os03g41050, LOC_Os03g41260, LOC_Os03g41650, LOC_Os03g41750, LOC_Os03g42020, LOC_Os03g42790, LOC_Os03g43570, LOC_Os03g43670, LOC_Os03g44000, LOC_Os03g44140, LOC_Os03g44484, LOC_Os03g44970, LOC_Os03g45170, LOC_Os03g45270,
LOC_Os03g46550, LOC_Os03g46560, LOC_Os03g46910, LOC_Os03g47100, LOC_Os03g47350, LOC_Os03g47480, LOC_Os03g48020, LOC_Os03g48120, LOC_Os03g48626, LOC_Os03g48780, LOC_Os03g49180, LOC_Os03g49520, LOC_Os03g50430, LOC_Os03g50900, LOC_Os03g51210, LOC_Os03g51380, LOC_Os03g51520, LOC_Os03g51640, LOC_Os03g52400, LOC_Os03g52430, LOC_Os03g52530, LOC_Os03g52890, LOC_Os03g53160, LOC_Os03g53210, LOC_Os03g53630,
LOC_Os03g54970, LOC_Os03g55164, LOC_Os03g55370, LOC_Os03g55389, LOC_Os03g55830, LOC_Os03g56310, LOC_Os03g56540, LOC_Os03g56770, LOC_Os03g57070, LOC_Os03g57240, LOC_Os03g57808, LOC_Os03g57900, LOC_Os03g57920, LOC_Os03g58250, LOC_Os03g58320, LOC_Os03g58372, LOC_Os03g59340, LOC_Os03g59430, LOC_Os03g59580, LOC_Os03g59610, LOC_Os03g59740, LOC_Os03g60200, LOC_Os03g60500, LOC_Os03g61100, LOC_Os03g61120,
LOC_Os03g61240, LOC_Os03g62090, LOC_Os03g62100, LOC_Os03g62110, LOC_Os03g62130, LOC_Os03g62410, LOC_Os03g63360, LOC_Os03g63760, LOC_Os03g64190, LOC_Os03g64340, LOC_Os04g01070, LOC_Os04g01110, LOC_Os04g01160, LOC_Os04g01260, LOC_Os04g01860, LOC_Os04g01940, LOC_Os04g02780, LOC_Os04g02870, LOC_Os04g02880, LOC_Os04g02900, LOC_Os04g02990, LOC_Os04g03164, LOC_Os04g03840, LOC_Os04g03930, LOC_Os04g03940,
LOC_Os04g04030, LOC_Os04g05190, LOC_Os04g05670, LOC_Os04g05780, LOC_Os04g06350, LOC_Os04g06980, LOC_Os04g07300, LOC_Os04g08610, LOC_Os04g08784, LOC_Os04g09430, LOC_Os04g10790, LOC_Os04g10870, LOC_Os04g11700, LOC_Os04g12000, LOC_Os04g12880, LOC_Os04g12890, LOC_Os04g12980, LOC_Os04g13080, LOC_Os04g13140, LOC_Os04g13420, LOC_Os04g14530, LOC_Os04g14610, LOC_Os04g14710, LOC_Os04g14780, LOC_Os04g16030,
LOC_Os04g16722, LOC_Os04g16748, LOC_Os04g16792, LOC_Os04g17650, LOC_Os04g17970, LOC_Os04g19800, LOC_Os04g19810, LOC_Os04g20000, LOC_Os04g20720, LOC_Os04g21140, LOC_Os04g21590, LOC_Os04g21705, LOC_Os04g21740, LOC_Os04g21940, LOC_Os04g22040, LOC_Os04g22860, LOC_Os04g23970, LOC_Os04g24200, LOC_Os04g24430, LOC_Os04g24590, LOC_Os04g26330, LOC_Os04g26520, LOC_Os04g27096, LOC_Os04g27360, LOC_Os04g27400,
LOC_Os04g27470, LOC_Os04g27670, LOC_Os04g27930, LOC_Os04g28460, LOC_Os04g28790, LOC_Os04g28870, LOC_Os04g29270, LOC_Os04g29520, LOC_Os04g30090, LOC_Os04g30710, LOC_Os04g31020, LOC_Os04g31140, LOC_Os04g31230, LOC_Os04g32330, LOC_Os04g32440, LOC_Os04g33690, LOC_Os04g33860, LOC_Os04g34610, LOC_Os04g35114, LOC_Os04g35430, LOC_Os04g35810, LOC_Os04g36859, LOC_Os04g37590, LOC_Os04g37690, LOC_Os04g38490,
LOC_Os04g38500, LOC_Os04g38850, LOC_Os04g39220, LOC_Os04g39240, LOC_Os04g39890, LOC_Os04g39970, LOC_Os04g40874, LOC_Os04g41450, LOC_Os04g42090, LOC_Os04g42095, LOC_Os04g42420, LOC_Os04g42610, LOC_Os04g44240, LOC_Os04g45190, LOC_Os04g45220, LOC_Os04g45240, LOC_Os04g46290, LOC_Os04g46920, LOC_Os04g48040, LOC_Os04g48440, LOC_Os04g48540, LOC_Os04g48650, LOC_Os04g48800, LOC_Os04g49630, LOC_Os04g49790,
LOC_Os04g49800, LOC_Os04g51794, LOC_Os04g52450, LOC_Os04g53190, LOC_Os04g53195, LOC_Os04g53280, LOC_Os04g53290, LOC_Os04g53300, LOC_Os04g53700, LOC_Os04g53920, LOC_Os04g53960, LOC_Os04g54040, LOC_Os04g54240, LOC_Os04g54474, LOC_Os04g54650, LOC_Os04g55110, LOC_Os04g56180, LOC_Os04g56260, LOC_Os04g56560, LOC_Os04g57010, LOC_Os04g57310, LOC_Os04g58000, LOC_Os04g58480, LOC_Os04g58730, LOC_Os04g59370,
LOC_Os04g59470, LOC_Os04g59480, LOC_Os05g01002, LOC_Os05g01100, LOC_Os05g01300, LOC_Os05g01710, LOC_Os05g01810, LOC_Os05g01900, LOC_Os05g02240, LOC_Os05g02440, LOC_Os05g02780, LOC_Os05g02940, LOC_Os05g03150, LOC_Os05g03490, LOC_Os05g03760, LOC_Os05g04010, LOC_Os05g04330, LOC_Os05g04420, LOC_Os05g05160, LOC_Os05g05340, LOC_Os05g05530, LOC_Os05g05600, LOC_Os05g06490, LOC_Os05g07720, LOC_Os05g08470,
LOC_Os05g09540, LOC_Os05g09600, LOC_Os05g10300, LOC_Os05g10340, LOC_Os05g10460, LOC_Os05g11000, LOC_Os05g11630, LOC_Os05g11860, LOC_Os05g11980, LOC_Os05g13590, LOC_Os05g14240, LOC_Os05g14420, LOC_Os05g14860, LOC_Os05g14900, LOC_Os05g15090, LOC_Os05g15120, LOC_Os05g15560, LOC_Os05g15710, LOC_Os05g15990, LOC_Os05g16410, LOC_Os05g16750, LOC_Os05g17140, LOC_Os05g17960, LOC_Os05g18330, LOC_Os05g19280,
LOC_Os05g19610, LOC_Os05g19710, LOC_Os05g19954, LOC_Os05g22350, LOC_Os05g22600, LOC_Os05g22670, LOC_Os05g22716, LOC_Os05g23230, LOC_Os05g23290, LOC_Os05g24160, LOC_Os05g24530, LOC_Os05g24670, LOC_Os05g24880, LOC_Os05g25170, LOC_Os05g25400, LOC_Os05g25440, LOC_Os05g25490, LOC_Os05g25550, LOC_Os05g25640, LOC_Os05g26060, LOC_Os05g26280, LOC_Os05g26740, LOC_Os05g27130, LOC_Os05g27370, LOC_Os05g27880,
LOC_Os05g27920, LOC_Os05g28190, LOC_Os05g28360, LOC_Os05g28520, LOC_Os05g28580, LOC_Os05g28690, LOC_Os05g28820, LOC_Os05g29090, LOC_Os05g29730, LOC_Os05g29800, LOC_Os05g29870, LOC_Os05g29974, LOC_Os05g30270, LOC_Os05g30310, LOC_Os05g30740, LOC_Os05g30920, LOC_Os05g31080, LOC_Os05g31610, LOC_Os05g31744, LOC_Os05g32510, LOC_Os05g33090, LOC_Os05g33120, LOC_Os05g33860, LOC_Os05g34950, LOC_Os05g35030,
LOC_Os05g35780, LOC_Os05g36330, LOC_Os05g37400, LOC_Os05g37500, LOC_Os05g37730, LOC_Os05g37920, LOC_Os05g38380, LOC_Os05g38560, LOC_Os05g39570, LOC_Os05g39720, LOC_Os05g39860, LOC_Os05g40330, LOC_Os05g40410, LOC_Os05g40970, LOC_Os05g41080, LOC_Os05g41810, LOC_Os05g41850, LOC_Os05g43540, LOC_Os05g43990, LOC_Os05g44260, LOC_Os05g44390, LOC_Os05g44430, LOC_Os05g44910, LOC_Os05g45100, LOC_Os05g45250,
LOC_Os05g45640, LOC_Os05g45810, LOC_Os05g45840, LOC_Os05g45870, LOC_Os05g45880, LOC_Os05g46820, LOC_Os05g46845, LOC_Os05g48380, LOC_Os05g48470, LOC_Os05g48489, LOC_Os05g48610, LOC_Os05g48830, LOC_Os05g48870, LOC_Os05g48900, LOC_Os05g49164, LOC_Os05g49290, LOC_Os05g49390, LOC_Os05g49530, LOC_Os05g50120, LOC_Os05g50870, LOC_Os05g51020, LOC_Os05g51310, LOC_Os05g51360, LOC_Os06g01230, LOC_Os06g01450,
LOC_Os06g01810, LOC_Os06g02080, LOC_Os06g02350, LOC_Os06g02630, LOC_Os06g03140, LOC_Os06g03230, LOC_Os06g03360, LOC_Os06g03430, LOC_Os06g03670, LOC_Os06g03790, LOC_Os06g04110, LOC_Os06g04195, LOC_Os06g04520, LOC_Os06g04920, LOC_Os06g05150, LOC_Os06g05200, LOC_Os06g05580, LOC_Os06g05610, LOC_Os06g06870, LOC_Os06g07380, LOC_Os06g07390, LOC_Os06g07790, LOC_Os06g07887, LOC_Os06g07941, LOC_Os06g08041,
LOC_Os06g08520, LOC_Os06g08830, LOC_Os06g08860, LOC_Os06g09100, LOC_Os06g09320, LOC_Os06g09600, LOC_Os06g09790, LOC_Os06g10770, LOC_Os06g12030, LOC_Os06g12260, LOC_Os06g13070, LOC_Os06g13220, LOC_Os06g13410, LOC_Os06g13690, LOC_Os06g13760, LOC_Os06g13970, LOC_Os06g14390, LOC_Os06g14590, LOC_Os06g14610, LOC_Os06g14710, LOC_Os06g16860, LOC_Os06g17250, LOC_Os06g19080, LOC_Os06g19620, LOC_Os06g20090

Regulon: LOC_Os02g45770 targets
